One subsystem of Gut microbiome atlas model msp_0926, a genome-scale metabolic model of unclassified Dialister (metagenomic species pangenome msp_0926): 12 reactions.
The model file names no subsystems; reactions are grouped by the subsystem or pathway that their identifiers have in BiGG, VMH, KEGG or MetaCyc, so a group may be only a fragment of its pathway.

reaction | equation | compartment | EC | gene rule | PMID
GTP 7,8-8,9-dihydrolase | H2O + GTP → Formamidopyrimidine nucleoside triphosphate | cytosol | 3.5.4.16 | - | -
Formamidopyrimidine nucleoside triphosphate 7,8-8,9-dihydrolase | H2O + Formamidopyrimidine nucleoside triphosphate ⇌ Formate + H+ + 2,5-Diaminopyrimidine nucleoside triphosphate | cytosol | 3.5.4.16 | - | -
GTP 7,8-8,9-dihydrolase | 2,5-Diaminopyrimidine nucleoside triphosphate ⇌ 2,5-Diamino-6-(5'-triphosphoryl-3',4'-trihydroxy-2'-oxopentyl)- amino-4-oxopyrimidine | cytosol | 3.5.4.16, 6.-.-.- | - | -
2-Amino-4-hydroxy-6-(erythro-1,2,3-trihydroxypropyl) | 2,5-Diamino-6-(5'-triphosphoryl-3',4'-trihydroxy-2'-oxopentyl)- amino-4-oxopyrimidine → H2O + 7,8-Dihydroneopterin 3'-triphosphate | cytosol | 3.5.4.16 | - | -
2-Amino-4-hydroxy-6-(erythro-1,2,3-trihydroxypropyl) | 7,8-Dihydroneopterin 3'-triphosphate ⇌ H+ + Triphosphate + 6-Pyruvoyltetrahydropterin | cytosol | 4.2.3.12 | - | -
2-Amino-4-hydroxy-6-(erythro-1,2,3-trihydroxypropyl) | 3 H2O + 7,8-Dihydroneopterin 3'-triphosphate → 3 Phosphate + 3 H+ + Dihydroneopterin | cytosol | 3.1.3.1 | - | -
2-Amino-4-hydroxy-6-(D-erythro-1,2,3-trihydroxypropyl)-7,8- | Dihydroneopterin ⇌ Glycolaldehyde + 6-hydroxymethyl dihydropterin | cytosol | 4.1.2.25 | - | -
2-Amino-4-hydroxy-6-hydroxymethyl-7,8-dihydropteridine:4- | ABEE + 6-hydroxymethyl dihydropterin → H2O + Dihydropteroate | cytosol | 2.5.1.15 | - | -
7,8-dihydropteroate:L-glutamate ligase (ADP-forming) | ATP + L-Glutamate + Dihydropteroate → ADP + Phosphate + H+ + Dihydrofolate | cytosol | 6.3.2.12, 6.3.2.17 | - | -
ATP:2-amino-4-hydroxy-6-hydroxymethyl-7,8-dihydropteridine | ATP + 6-hydroxymethyl dihydropterin → AMP + 2-Amino-4-hydroxy-6-hydroxymethyl-7-8-dihydropteridinediphosphate | cytosol | 2.7.6.3 | - | -
2-Amino-4-hydroxy-6-hydroxymethyl-7,8-dihydropteridine- | ABEE + 2-Amino-4-hydroxy-6-hydroxymethyl-7-8-dihydropteridinediphosphate → PPi + Dihydropteroate | cytosol | 2.5.1.15 | - | -
Tetrahydrofolate:L-glutamate gamma-ligase (ADP-forming) | ATP + L-Glutamate + Tetrahydrofolate → ADP + Phosphate + H+ + THF-L-glutamate | cytosol | 6.3.2.17 | - | -

Subsystem: Folate biosynthesis